Threonine biosynthesis in Berkelbacteria bacterium GW2011 GWE1 39 12

Genome GCA_001029735.1 (Other_Bacteria); 1 of 3 orthologous groups present.

- ThrC, Threonine synthase (COG0498; EC 4.2.3.1): UT28_C0001G0273 (AKM82084.1, 410 aa)
  O-phospho-L-homoserine + H2O = L-threonine + phosphate
Not found in this genome: ThrB (COG0083), SrkA (COG2334)
